Sulfur metabolism - Aeromonas simiae
KEGG pathway asim00920
Organism: Aeromonas simiae (Prokaryotes > Bacteria > other Gammaproteobacteria > Aeromonas)
Genes are placed on KEGG's reference pathway by orthology. The organism may not use every step.
Class: Metabolism > Energy metabolism

Sulfur is an essential element for life and the metabolism of organic sulfur compounds plays an important role in the global sulfur cycle. Sulfur occurs in various oxidation states ranging from +6 in sulfate to -2 in sulfide (H2S). Sulfate reduction can occur in both an energy consuming assimilatory pathway and an energy producing dissimilatory pathway. The assimilatory pathway, which is found in a wide range of organisms, produces reduced sulfur compounds for the biosynthesis of S-containing amino acids and does not lead to direct excretion of sulfide. In the dissimilatory pathway, which is restricted to obligatory anaerobic bacterial and archaeal lineages, sulfate (or sulfur) is the terminal electron acceptor of the respiratory chain producing large quantities of inorganic sulfide. Both pathways start from the activation of sulfate by reaction with ATP to form adenylyl sulfate (APS). In the assimilatory pathway APS is converted to 3'-phosphoadenylyl sulfate (PAPS) and then reduced to sulfite, and sulfite is further reduced to sulfide by the assimilatory sulfite reductase. In the dissimilatory pathway APS is directly reduced to sulfite, and sulfite is further reduced to sulfide by the dissimilatory sulfite reductase. The capacity for oxidation of sulfur is quite widespread among bacteria and archaea, comprising phototrophs and chemolithoautotrophs. The SOX (sulfur-oxidation) system is a well-known sulfur oxidation pathway and is found in both photosynthetic and non-photosynthetic sulfur-oxidizing bacteria. Green sulfur bacteria and purple sulfur bacteria carry out anoxygenic photosynthesis with reduced sulfur compounds such as sulfide and elemental sulfur, as well as thiosulfate (in some species with the SOX system), as the electron donor for photoautotrophic growth. In some chemolithoautotrophic sulfur oxidizers (such as Thiobacillus denitrificans), it has been suggested that dissimilatory sulfur reduction enzymes operate in the reverse direction, forming a sulfur oxidation pathway from sulfite to APS and then to sulfate.

## Assimilatory sulfate reduction, sulfate => H2S (module M00176, complete in this genome)
Step 1: Sulfate <=> Adenylyl sulfate. ATP + Sulfate <=> Diphosphate + Adenylyl sulfate (R00529, EC 2.7.7.4). Catalysed by sulfate adenylyltransferase subunit 1: cysN (FE240_04570); sulfate adenylyltransferase subunit 2: cysD (FE240_04565).
Step 2: Adenylyl sulfate => 3'-Phosphoadenylyl sulfate. ATP + Adenylyl sulfate <=> ADP + 3'-Phosphoadenylyl sulfate (R00509, EC 2.7.1.25). Catalysed by adenylylsulfate kinase: cysC (FE240_04580).
Step 3: 3'-Phosphoadenylyl sulfate => Sulfite. Thioredoxin + 3'-Phosphoadenylyl sulfate <=> Thioredoxin disulfide + Sulfite + Adenosine 3',5'-bisphosphate (R02021, EC 1.8.4.8). Catalysed by phosphoadenosine phosphosulfate reductase: FE240_02385.
Step 4: Sulfite <=> Hydrogen sulfide. Hydrogen sulfide + 3 NADP+ + 3 H2O <=> Sulfite + 3 NADPH + 3 H+ (R00858, EC 1.8.1.2). Catalysed by sulfite reductase (NADPH) flavoprotein alpha-component: FE240_02375; sulfite reductase (NADPH) hemoprotein beta-component: cysI (FE240_02380).

## Cysteine biosynthesis, serine => cysteine (module M00021, complete in this genome)
Step 1: L-Serine => O-Acetyl-L-serine. L-Serine + Acetyl-CoA <=> O-Acetyl-L-serine + CoA (R00586, EC 2.3.1.30). Catalysed by serine O-acetyltransferase: cysE (FE240_18880).
Step 2: O-Acetyl-L-serine + Hydrogen sulfide => L-Cysteine. O-Acetyl-L-serine + Hydrogen sulfide <=> L-Cysteine + Acetate (R00897, EC 2.5.1.47). Catalysed by cysteine synthase: cysK (FE240_04070).

## Further reactions
  3'-Phosphoadenylyl sulfate => Adenylyl sulfate. 3'-Phosphoadenylyl sulfate + H2O <=> Adenylyl sulfate + Orthophosphate (R00508, EC 3.1.3.7). Catalysed by 3'(2'), 5'-bisphosphate nucleotidase: cysQ (FE240_02685), cysQ (FE240_16380).
  O-Succinyl-L-homoserine + Hydrogen sulfide => Succinate + L-Homocysteine. O-Succinyl-L-homoserine + Hydrogen sulfide <=> L-Homocysteine + Succinate (R01288, EC 2.5.1.48). Catalysed by cystathionine gamma-synthase: metB (FE240_17295).
  Thiosulfate => Sulfite. Thiosulfate + Cyanide ion <=> Sulfite + Thiocyanate (R01931, EC 2.8.1.1). Catalysed by thiosulfate sulfurtransferase: glpE (FE240_17445); thiosulfate sulfurtransferase: FE240_10865.
  Sulfur => Hydrogen sulfide. Hydrogen sulfide + NAD+ <=> Sulfur + NADH + H+ (R10419, EC 1.8.1.18). Catalysed by CoA-dependent NAD(P)H sulfur oxidoreductase: FE240_00940.
  Sulfur => Hydrogen sulfide. Hydrogen sulfide + NADP+ <=> Sulfur + NADPH + H+ (R10438, EC 1.8.1.18). Catalysed by CoA-dependent NAD(P)H sulfur oxidoreductase: FE240_00940.
  L-Homoserine => O-Succinyl-L-homoserine. Succinyl-CoA + L-Homoserine <=> CoA + O-Succinyl-L-homoserine (R01777, EC 2.3.1.46). Catalysed by homoserine O-succinyltransferase/O-acetyltransferase: metA (FE240_00695).

## Other genes on the map
  FE240_16415: sulfate ABC transporter substrate-binding protein [K23163]
  cysT (FE240_00525): sulfate ABC transporter permease subunit CysT [K02046]
  cysW (FE240_00530): sulfate ABC transporter permease subunit CysW [K02047]
  FE240_00535: sulfate ABC transporter ATP-binding protein [K02045; EC 7.3.2.3]

## Modules complete in this genome
  Cysteine biosynthesis, serine => cysteine (M00021)
  Assimilatory sulfate reduction, sulfate => H2S (M00176)
  Sulfur reduction, sulfur => sulfide (M00986)
